Metapseudomonas furukawaii KF707
================================

Carbohydrate-active enzymes of this genome, by CAZy family (locus or protein name [GenBank protein]).
Taxonomy ID: 1149133
Lineage: cellular organisms; Bacteria; Pseudomonadati; Pseudomonadota; Gammaproteobacteria; Pseudomonadales; Pseudomonadaceae; Metapseudomonas
Glycoside Hydrolases (GH) in 18 proteins; GlycosylTransferases (GT) in 24 proteins; Polysaccharide Lyases (PL) in 2 proteins; Carbohydrate Esterases (CE) in 3 proteins; Auxiliary Activitys (AA) in 2 proteins; Carbohydrate-Binding Modules (CBM) in 8 proteins

GH3 (2): KF707C_34420 [BAU75130.1]; KF707C_23690 [BAU74057.1]
GH17 (1): KF707C_12600 [BAU72948.1]
GH17+GT2 (1): KF707C_45450 [BAU76233.1]
GH23 (5): KF707C_10960 [BAU72784.1]; KF707C_49970 [BAU76685.1]; KF707C_34580 [BAU75146.1]; KF707C_23860 [BAU74074.1]; KF707C_41910 [BAU75879.1]
GH23+CBM50+CBM50+CBM50 (1): KF707C_20210 [BAU73709.1]
GH50 (1): KF707C_16970 [BAU73385.1]
GH73 (1): KF707C_40360 [BAU75724.1]
GH102 (1): KF707C_29270 [BAU74615.1]
GH103 (2): KF707C_7420 [BAU72430.1]; KF707C_7360 [BAU72424.1]
GHnc (3): KF707C_15450 [BAU73233.1]; KF707C_19040 [BAU73592.1]; KF707C_7370 [BAU72425.1]
GT2 (5): KF707C_52510 [BAU76939.1]; KF707C_25650 [BAU74253.1]; KF707C_11160 [BAU72804.1]; KF707C_40230 [BAU75711.1]; KF707C_52530 [BAU76941.1]
GT2+GT2+GT2 (1): KF707C_40220 [BAU75710.1]
GT4 (4): KF707C_39570 [BAU75645.1]; KF707C_47360 [BAU76424.1]; KF707C_52590 [BAU76947.1]; KF707C_52520 [BAU76940.1]
GT9 (2): KF707C_52600 [BAU76948.1]; KF707C_52610 [BAU76949.1]
GT19 (1): KF707C_45210 [BAU76209.1]
GT28 (1): KF707C_10040 [BAU72692.1]
GT30 (1): KF707C_52320 [BAU76920.1]
GT51 (4): KF707C_2460 [BAU71934.1]; KF707C_50990 [BAU76787.1]; KF707C_48710 [BAU76559.1]; KF707C_52940 [BAU76982.1]
GT104 (1): KF707C_23380 [BAU74026.1]
GT119 (2): KF707C_10030 [BAU72691.1]; KF707C_7350 [BAU72423.1]
GT121 (1): KF707C_52450 [BAU76933.1]
PL5 (1): KF707C_11100 [BAU72798.1]
PL7 (1): KF707C_19900 [BAU73678.1]
CE4 (2): KF707C_36460 [BAU75334.1]; KF707C_24320 [BAU74120.1]
CE11 (1): KF707C_10100 [BAU72698.1]
AA10+CBM73 (2): KF707C_50340 [BAU76722.1]; KF707C_50360 [BAU76724.1]
CBM32+CBM5+CBM5 (1): KF707C_10770 [BAU72765.1]
CBM50 (3): KF707C_52020 [BAU76890.1]; KF707C_54130 [BAU77101.1]; KF707C_190 [BAU71707.1]